UMP biosynthesis via salvage pathway in Steccherinum ochraceum

Class: Pyrimidine metabolism. Proteins placed by automatic annotation (unreviewed entries).

Other members. Genes: URK1 (EIP91_002937, A0A4R0RJQ0)
